Organism: Vanilla planifolia
Source: MapMan bin assignment (PLAZA 5.0)

Genes assigned to this bin (2):
- HPP92_014183
- HPP92_014184

MapMan bin: Protein biosynthesis > ribosome biogenesis > large ribosomal subunit (LSU) > LSU processome > pre-60S ribosomal subunit nuclear assembly > PES-BOP1-WDR12 (PeBoW) complex > component BOP1
Identifier: 17.1.2.2.1.10.2
Parent bin: Protein biosynthesis > ribosome biogenesis > large ribosomal subunit (LSU) > LSU processome > pre-60S ribosomal subunit nuclear assembly > PES-BOP1-WDR12 (PeBoW) complex
